Pathway: Alanine, aspartate and glutamate metabolism - Dolichospermum compactum
KEGG pathway dcm00250
Organism: Dolichospermum compactum (Prokaryotes > Bacteria > Cyanobacteriota > Dolichospermum)
Projected from a reference pathway through KEGG orthologs, so not all of it need apply to this organism.
Only part of this genome's gene assignments is listed here.
Class: Metabolism > Amino acid metabolism

Reactions:
* Succinate semialdehyde => Succinate. Succinate semialdehyde + NAD+ + H2O <=> Succinate + NADH + H+ (R00713, EC 1.2.1.16). Catalysed by succinate-semialdehyde dehydrogenase / glutarate-semialdehyde dehydrogenase: NIES806_00940.
* Succinate semialdehyde => Succinate. Succinate semialdehyde + NADP+ + H2O <=> Succinate + NADPH + H+ (R00714, EC 1.2.1.16, 1.2.1.79). Catalysed by succinate-semialdehyde dehydrogenase / glutarate-semialdehyde dehydrogenase: NIES806_00940.
* L-Glutamate <=> Ammonia + 2-Oxoglutarate. L-Glutamate + NAD+ + H2O <=> 2-Oxoglutarate + Ammonia + NADH + H+ (R00243, EC 1.4.1.3). Catalysed by glutamate dehydrogenase (NAD(P)+): NIES806_22550.
* L-Glutamate <=> Ammonia + 2-Oxoglutarate. L-Glutamate + NADP+ + H2O <=> 2-Oxoglutarate + Ammonia + NADPH + H+ (R00248, EC 1.4.1.3). Catalysed by glutamate dehydrogenase (NAD(P)+): NIES806_22550.
* L-Glutamate => L-Glutamine. ATP + L-Glutamate + Ammonia <=> ADP + Orthophosphate + L-Glutamine (R00253, EC 6.3.1.2). Catalysed by glutamine synthetase: NIES806_37570.
* L-Glutamine => Ammonia + L-Glutamate. L-Glutamine + H2O <=> L-Glutamate + Ammonia (R00256, EC 3.5.1.2, 6.3.5.5). Catalysed by glutaminase: NIES806_46740; carbamoyl-phosphate synthase large subunit: NIES806_00440; carbamoyl-phosphate synthase small subunit: NIES806_03260; phosphoribosylformylglycinamidine synthase subunit PurQ / glutaminase: NIES806_17180.
* L-Glutamine => Carbamoyl phosphate. 2 ATP + L-Glutamine + HCO3- + H2O <=> 2 ADP + Orthophosphate + L-Glutamate + Carbamoyl phosphate (R00575, EC 6.3.5.5). Catalysed by carbamoyl-phosphate synthase large subunit: NIES806_00440; carbamoyl-phosphate synthase small subunit: NIES806_03260.
* L-Glutamine => D-Glucosamine 6-phosphate. L-Glutamine + D-Fructose 6-phosphate <=> L-Glutamate + D-Glucosamine 6-phosphate (R00768, EC 2.6.1.16). Catalysed by glutamine---fructose-6-phosphate transaminase (isomerizing): NIES806_41350.
* L-Glutamine => 5-Phosphoribosylamine. 5-Phosphoribosylamine + Diphosphate + L-Glutamate <=> L-Glutamine + 5-Phospho-alpha-D-ribose 1-diphosphate + H2O (R01072, EC 2.4.2.14). Catalysed by amidophosphoribosyltransferase: NIES806_04490.
* (S)-1-Pyrroline-5-carboxylate <=> L-Glutamate. (S)-1-Pyrroline-5-carboxylate + NAD+ + 2 H2O <=> L-Glutamate + NADH + H+ (R00707, EC 1.2.1.88). Catalysed by RHH-type transcriptional regulator, proline utilization regulon repressor / proline dehydrogenase / delta 1-pyrroline-5-carboxylate dehydrogenase: NIES806_30400.
* (S)-1-Pyrroline-5-carboxylate <=> L-Glutamate. (S)-1-Pyrroline-5-carboxylate + NADP+ + 2 H2O <=> L-Glutamate + NADPH + H+ (R00708, EC 1.2.1.88). Catalysed by RHH-type transcriptional regulator, proline utilization regulon repressor / proline dehydrogenase / delta 1-pyrroline-5-carboxylate dehydrogenase: NIES806_30400.
* Pyruvate => L-Alanine. L-Alanine + NAD+ + H2O <=> Pyruvate + Ammonia + NADH + H+ (R00396, EC 1.4.1.1). Catalysed by alanine dehydrogenase: NIES806_17390.
* L-Alanine => Pyruvate. L-Alanine + Glyoxylate <=> Pyruvate + Glycine (R00369, EC 2.6.1.44). Catalysed by alanine-glyoxylate transaminase / serine-glyoxylate transaminase / serine-pyruvate transaminase: NIES806_17930.
* L-Aspartate <=> Oxaloacetate. L-Aspartate + 2-Oxoglutarate <=> Oxaloacetate + L-Glutamate (R00355, EC 2.6.1.1). Catalysed by aspartate aminotransferase: NIES806_00970.
* L-Aspartate => Oxaloacetate. L-Aspartate + H2O + Oxygen <=> Oxaloacetate + Ammonia + Hydrogen peroxide (R00357, EC 1.4.3.16). Catalysed by L-aspartate oxidase: NIES806_28990.
* L-Asparagine => L-Aspartate. L-Asparagine + H2O <=> L-Aspartate + Ammonia (R00485, EC 3.5.1.1). Catalysed by L-asparaginase: NIES806_21670; L-asparaginase / beta-aspartyl-peptidase: NIES806_24530.
* N-Acetyl-L-aspartate => L-Aspartate. N-Acetyl-L-aspartate + H2O <=> Acetate + L-Aspartate (R00488, EC 3.5.1.15). Catalysed by aspartoacylase: NIES806_09250.
* L-Aspartate => Fumarate. L-Aspartate <=> Fumarate + Ammonia (R00490, EC 4.3.1.1). Catalysed by aspartate ammonia-lyase: NIES806_25390.
* L-Aspartate <=> L-Asparagine. ATP + L-Aspartate + L-Glutamine + H2O <=> AMP + Diphosphate + L-Asparagine + L-Glutamate (R00578, EC 6.3.5.4). Catalysed by asparagine synthase (glutamine-hydrolysing): NIES806_29760, NIES806_40800.
* L-Aspartate => N6-(1,2-Dicarboxyethyl)-AMP. GTP + IMP + L-Aspartate <=> GDP + Orthophosphate + N6-(1,2-Dicarboxyethyl)-AMP (R01135, EC 6.3.4.4). Catalysed by adenylosuccinate synthase: NIES806_05540.
* N6-(1,2-Dicarboxyethyl)-AMP => Fumarate. N6-(1,2-Dicarboxyethyl)-AMP <=> Fumarate + AMP (R01083, EC 4.3.2.2). Catalysed by adenylosuccinate lyase: NIES806_36780.
* L-Aspartate => N-Carbamoyl-L-aspartate. Carbamoyl phosphate + L-Aspartate <=> Orthophosphate + N-Carbamoyl-L-aspartate (R01397, EC 2.1.3.2). Catalysed by aspartate carbamoyltransferase catalytic subunit: NIES806_14490.
* L-Aspartate => N-(L-Arginino)succinate. ATP + L-Citrulline + L-Aspartate <=> AMP + Diphosphate + N-(L-Arginino)succinate (R01954, EC 6.3.4.5). Catalysed by argininosuccinate synthase: NIES806_32520.
* N-(L-Arginino)succinate => Fumarate. N-(L-Arginino)succinate <=> Fumarate + L-Arginine (R01086, EC 4.3.2.1). Catalysed by argininosuccinate lyase: NIES806_26870.
